Organism: Salimicrobium jeotgali. Proteins placed by automatic annotation (unreviewed entries).

Member: tRNA (guanine(46)-N(7))-methyltransferase (EC 2.1.1.33). Genes: trmB (MJ3_09443, K2G7S5)
  guanosine(46) in tRNA + S-adenosyl-L-methionine = N(7)-methylguanosine(46) in tRNA + S-adenosyl-L-homocysteine [RHEA:42708]

Pathway: N(7)-methylguanine-tRNA biosynthesis (trna modification) in Salimicrobium jeotgali.
